L-valine biosynthesis in Eshraghiella crossota DSM 2876

Class: Amino-acid biosynthesis. Proteins placed by automatic annotation (unreviewed entries).

Sub-pathway: L-valine from pyruvate
Step 1 of 4: acetolactate synthase (EC 2.2.1.6). Genes: ilvN (BUTYVIB_00393, D4RX42), ilvN (BUTYVIB_00813, D4RYA8), ilvB (BUTYVIB_00814, D4RYA9), ilvB (BUTYVIB_01628, D4S0K9)
  2 pyruvate + H(+) = (2S)-2-acetolactate + CO2 [RHEA:25249]
Step 2 of 4: ketol-acid reductoisomerase (NADP(+)) (EC 1.1.1.86); ketol-acid reductoisomerase [NAD(P)(+)] (EC 1.1.1.383). Genes: ilvC (BUTYVIB_00392, D4RX41)
  (2R)-2,3-dihydroxy-3-methylbutanoate + NADP(+) = (2S)-2-acetolactate + NADPH + H(+) [RHEA:22068]
  (2R,3R)-2,3-dihydroxy-3-methylpentanoate + NADP(+) = (S)-2-ethyl-2-hydroxy-3-oxobutanoate + NADPH + H(+) [RHEA:13493]
Step 3 of 4: dihydroxy-acid dehydratase (EC 4.2.1.9). Genes: ilvD (BUTYVIB_01629, D4S0L0)
  (2R)-2,3-dihydroxy-3-methylbutanoate = 3-methyl-2-oxobutanoate + H2O [RHEA:24809]
  (2R,3R)-2,3-dihydroxy-3-methylpentanoate = (S)-3-methyl-2-oxopentanoate + H2O [RHEA:27694]
Step 4 of 4: branched-chain-amino-acid transaminase (EC 2.6.1.42). Genes: ilvE (BUTYVIB_02004, D4S1N2)
  L-leucine + 2-oxoglutarate = 4-methyl-2-oxopentanoate + L-glutamate [RHEA:18321]
  L-isoleucine + 2-oxoglutarate = (S)-3-methyl-2-oxopentanoate + L-glutamate [RHEA:24801]
  L-valine + 2-oxoglutarate = 3-methyl-2-oxobutanoate + L-glutamate [RHEA:24813]
Step 4 of 4: branched-chain-amino-acid transaminase (EC 2.6.1.42). Genes: ilvE (BUTYVIB_00412, D4RX61)
  L-isoleucine + 2-oxoglutarate = (S)-3-methyl-2-oxopentanoate + L-glutamate [RHEA:24801]
  L-valine + 2-oxoglutarate = 3-methyl-2-oxobutanoate + L-glutamate [RHEA:24813]
  L-leucine + 2-oxoglutarate = 4-methyl-2-oxopentanoate + L-glutamate [RHEA:18321]
